Methane metabolism - Gardnerella swidsinskii
KEGG pathway gsw00680
Organism: Gardnerella swidsinskii (Prokaryotes > Bacteria > Actinomycetota > Gardnerella)
Genes are placed on KEGG's reference pathway by orthology. The organism may not use every step.
Class: Metabolism > Energy metabolism

Reactions
2-Phospho-D-glycerate <=> Phosphoenolpyruvate. 2-Phospho-D-glycerate <=> Phosphoenolpyruvate + H2O (R00658, EC 4.2.1.11). Catalysed by enolase 1/2/3: eno (K9E37_00030).
Phosphoenolpyruvate => Oxaloacetate. Orthophosphate + Oxaloacetate <=> H2O + Phosphoenolpyruvate + CO2 (R00345, EC 4.1.1.31). Catalysed by phosphoenolpyruvate carboxylase: K9E37_03220.
Acetate <=> Acetyl phosphate. ATP + Acetate <=> ADP + Acetyl phosphate (R00315, EC 2.7.2.1). Catalysed by acetate kinase: K9E37_06235.
Acetyl phosphate <=> Acetyl-CoA. Acetyl-CoA + Orthophosphate <=> CoA + Acetyl phosphate (R00230, EC 2.3.1.8). Catalysed by phosphate acetyltransferase: pta (K9E37_06240).
Glycerone phosphate <=> D-Fructose 1,6-bisphosphate. D-Fructose 1,6-bisphosphate <=> Glycerone phosphate + D-Glyceraldehyde 3-phosphate (R01068, EC 4.1.2.13). Catalysed by fructose-bisphosphate aldolase, class II: fbaA (K9E37_03670).
O-Phospho-L-serine => L-Serine. O-Phospho-L-serine + H2O <=> L-Serine + Orthophosphate (R00582, EC 3.1.3.3). Catalysed by phosphoserine phosphatase: serB (K9E37_01100).
2-Phospho-D-glycerate <=> 3-Phospho-D-glycerate (R01518, EC 5.4.2.11). Catalysed by 2,3-bisphosphoglycerate-dependent phosphoglycerate mutase: K9E37_05070.
